AGORA2 Brachyspira aalborgi PC390II: Glutathione metabolism
Organism: Brachyspira aalborgi PC390II
4 reactions and 5 genes.

1. (5-Glutamyl)-peptide:amino-acid 5-glutamyltransferase, EC 2.3.2.2
   L-3-Cyanoalanine + L-glutamate + proton <=> gamma-Glutamyl-beta-cyanoalanine + Water  (cytosol)
   Genes: Brachyspira_aalborgi_PC390II__.RAST.CDS.1810

2. (5-Glutamyl)-peptide:amino-acid 5-glutamyltransferase, EC 2.3.2.2
   L-3-Cyanoalanine + L-glutamate + 2 proton => gamma-Glutamyl-3-aminopropiononitrile + Carbon dioxide + Water  (cytosol)
   Genes: Brachyspira_aalborgi_PC390II__.RAST.CDS.1810

3. Alanyl Aminopeptidase (Cys-Gly), EC 3.4.11.1, 3.4.11.2, 3.4.11.23, 3.4.13.-, 3.4.13.18
   L-cysteinylglycine + Water => L-cysteine + Glycine  (cytosol)
   Genes: Brachyspira_aalborgi_PC390II__.RAST.CDS.2105 or Brachyspira_aalborgi_PC390II__.RAST.CDS.1948 or Brachyspira_aalborgi_PC390II__.RAST.CDS.277 or Brachyspira_aalborgi_PC390II__.RAST.CDS.1306

4. Gamma-glutamyltransferase, EC 2.3.2.2
   L-cysteinylglycine + L-glutamate => Reduced glutathione + Water  (cytosol)
   Genes: Brachyspira_aalborgi_PC390II__.RAST.CDS.1810